Organism: Pandoraea captiosa. Proteins placed by automatic annotation (unreviewed entries).

Sub-pathway: L-tryptophan from chorismate
Step 1 of 5: anthranilate synthase (EC 4.1.3.27). Genes: trpE (PCA31118_04473, A0A5E5AKE5)
  chorismate + L-glutamine = anthranilate + pyruvate + L-glutamate + H(+) [RHEA:21732]
Step 2 of 5: anthranilate phosphoribosyltransferase (EC 2.4.2.18). Genes: trpD (PCA31118_04485, A0A5E5AJN8)
  N-(5-phospho-beta-D-ribosyl)anthranilate + diphosphate = 5-phospho-alpha-D-ribose 1-diphosphate + anthranilate [RHEA:11768]
Step 3 of 5: phosphoribosylanthranilate isomerase (EC 5.3.1.24). Genes: trpF (PCA31118_02907, A0A5E5A6M6)
  N-(5-phospho-beta-D-ribosyl)anthranilate = 1-(2-carboxyphenylamino)-1-deoxy-D-ribulose 5-phosphate [RHEA:21540]
Step 4 of 5: indole-3-glycerol-phosphate synthase (EC 4.1.1.48). Genes: trpC (PCA31118_04486, A0A5E5AJ49)
  1-(2-carboxyphenylamino)-1-deoxy-D-ribulose 5-phosphate + H(+) = (1S,2R)-1-C-(indol-3-yl)glycerol 3-phosphate + CO2 + H2O [RHEA:23476]
Step 5 of 5: tryptophan synthase (EC 4.2.1.20). Genes: trpA (PCA31118_02910, A0A5E5A479), trpB (PCA31118_02908, A0A5E5A7C3)
  (1S,2R)-1-C-(indol-3-yl)glycerol 3-phosphate + L-serine = D-glyceraldehyde 3-phosphate + L-tryptophan + H2O [RHEA:10532]

Pathway: L-tryptophan biosynthesis (amino-acid biosynthesis) in Pandoraea captiosa.
